Pathway: Folate transport and metabolism - Acinetobacter dispersus
KEGG pathway ads04981
Organism: Acinetobacter dispersus (Prokaryotes > Bacteria > other Gammaproteobacteria > Acinetobacter)
Projected from a reference pathway through KEGG orthologs, so not all of it need apply to this organism.
Only part of this genome's gene assignments is listed here.
Class: Organismal Systems > Digestive system

## Genes
FPL17_11855: dihydrofolate reductase [K00287; EC 1.5.1.3]
metH (FPL17_08570): methionine synthase [K00548; EC 2.1.1.13]
thyA (FPL17_11850): thymidylate synthase [K00560; EC 2.1.1.45]
FPL17_03375: serine hydroxymethyltransferase [K00600; EC 2.1.2.1]
FPL17_00930: 5-formyltetrahydrofolate cyclo-ligase [K01934; EC 6.3.3.2]
